Purine metabolism - Mycoplasma amphoriforme
KEGG pathway mamp00230
Organism: Mycoplasma amphoriforme (Prokaryotes > Bacteria > Mycoplasmatota > Mycoplasma)
Genes are placed on KEGG's reference pathway by orthology. The organism may not use every step.
Class: Metabolism > Nucleotide metabolism

[Guanine ribonucleotide biosynthesis, IMP => GDP,GTP (module M00050, partly present)]
1) IMP => Xanthosine 5'-phosphate. IMP + NAD+ + H2O <=> Xanthosine 5'-phosphate + NADH + H+ (R01130, EC 1.1.1.205). Catalysed by IMP dehydrogenase: MAMA39_03130.
2) Xanthosine 5'-phosphate => GMP. ATP + Xanthosine 5'-phosphate + Ammonia <=> AMP + Diphosphate + GMP (R01230, EC 6.3.5.2). Catalysed by GMP synthase (glutamine-hydrolysing): MAMA39_03280. Alternatively: ATP + Xanthosine 5'-phosphate + L-Glutamine + H2O <=> AMP + Diphosphate + GMP + L-Glutamate (R01231, EC 6.3.5.2). Catalysed by GMP synthase (glutamine-hydrolysing): MAMA39_03280.
3) GMP <=> GDP. ATP + GMP <=> ADP + GDP (R00332, EC 2.7.4.8). Catalysed by guanylate kinase: MAMA39_04390.
4) GDP <=> GTP. Reaction R00330. No gene is listed for this step.

[Further reactions]
  Inosine <=> Hypoxanthine. Inosine + Orthophosphate <=> Hypoxanthine + alpha-D-Ribose 1-phosphate (R01863, EC 2.4.2.1). Catalysed by purine-nucleoside phosphorylase: MAMA39_03560.
  AMP <=> ADP. ATP + AMP <=> 2 ADP (R00127, EC 2.7.4.3). Catalysed by adenylate kinase: MAMA39_00040.
  Guanosine <=> Guanine. Guanosine + Orthophosphate <=> Guanine + alpha-D-Ribose 1-phosphate (R02147, EC 2.4.2.1). Catalysed by purine-nucleoside phosphorylase: MAMA39_03560.
  D-Ribose 5-phosphate => 5-Phospho-alpha-D-ribose 1-diphosphate. ATP + D-Ribose 5-phosphate <=> AMP + 5-Phospho-alpha-D-ribose 1-diphosphate (R01049, EC 2.7.6.1). Catalysed by ribose-phosphate pyrophosphokinase: MAMA39_00700.
  1-(5'-Phosphoribosyl)-5-amino-4-imidazolecarboxamide <=> 5-Amino-4-imidazolecarboxyamide. 1-(5'-Phosphoribosyl)-5-amino-4-imidazolecarboxamide + Diphosphate <=> 5-Amino-4-imidazolecarboxyamide + 5-Phospho-alpha-D-ribose 1-diphosphate (R04378, EC 2.4.2.7). Catalysed by adenine phosphoribosyltransferase: MAMA39_00410.
  Hypoxanthine => IMP. IMP + Diphosphate <=> Hypoxanthine + 5-Phospho-alpha-D-ribose 1-diphosphate (R01132, EC 2.4.2.8). Catalysed by hypoxanthine phosphoribosyltransferase: MAMA39_01580.
  Adenine <=> Deoxyadenosine. Deoxyadenosine + Orthophosphate <=> Adenine + 2-Deoxy-D-ribose 1-phosphate (R02557, EC 2.4.2.1). Catalysed by purine-nucleoside phosphorylase: MAMA39_03560.
  dAMP <=> dADP. ATP + dAMP <=> ADP + dADP (R01547, EC 2.7.4.3). Catalysed by adenylate kinase: MAMA39_00040.
  Deoxyinosine <=> Hypoxanthine. Deoxyinosine + Orthophosphate <=> Hypoxanthine + 2-Deoxy-D-ribose 1-phosphate (R02748, EC 2.4.2.1). Catalysed by purine-nucleoside phosphorylase: MAMA39_03560.
  AMP <=> Adenine. AMP + Diphosphate <=> Adenine + 5-Phospho-alpha-D-ribose 1-diphosphate (R00190, EC 2.4.2.7). Catalysed by adenine phosphoribosyltransferase: MAMA39_00410.
  Adenosine <=> Adenine. Adenosine + Orthophosphate <=> Adenine + alpha-D-Ribose 1-phosphate (R01561, EC 2.4.2.1). Catalysed by purine-nucleoside phosphorylase: MAMA39_03560.
  Xanthine => Xanthosine 5'-phosphate. Xanthosine 5'-phosphate + Diphosphate <=> Xanthine + 5-Phospho-alpha-D-ribose 1-diphosphate (R02142, EC 2.4.2.8). Catalysed by hypoxanthine phosphoribosyltransferase: MAMA39_01580.
  Xanthosine <=> Xanthine. Xanthosine + Orthophosphate <=> Xanthine + alpha-D-Ribose 1-phosphate (R02297, EC 2.4.2.1). Catalysed by purine-nucleoside phosphorylase: MAMA39_03560.
  Carbamoyl phosphate => HCO3- + Ammonia. ATP + Ammonia + HCO3- <=> ADP + Carbamoyl phosphate + H2O (R00150, EC 2.7.2.2). Catalysed by carbamate kinase: MAMA39_01530.
  ADP => dADP. dADP + Thioredoxin disulfide + H2O <=> Thioredoxin + ADP (R02017, EC 1.17.4.1). Catalysed by ribonucleoside-diphosphate reductase alpha chain: MAMA39_03100, MAMA39_04800; ribonucleoside-diphosphate reductase beta chain: MAMA39_04780.
  Guanine => GMP. GMP + Diphosphate <=> Guanine + 5-Phospho-alpha-D-ribose 1-diphosphate (R01229, EC 2.4.2.8). Catalysed by hypoxanthine phosphoribosyltransferase: MAMA39_01580.
  GDP => dGDP. dGDP + Thioredoxin disulfide + H2O <=> GDP + Thioredoxin (R02019, EC 1.17.4.1). Catalysed by ribonucleoside-diphosphate reductase alpha chain: MAMA39_03100, MAMA39_04800; ribonucleoside-diphosphate reductase beta chain: MAMA39_04780.
  dGMP <=> dGDP. ATP + dGMP <=> ADP + dGDP (R02090, EC 2.7.4.8). Catalysed by guanylate kinase: MAMA39_04390.
  dZMP => dZDP. dZMP + ATP <=> dZDP + ADP (R12852, EC 2.7.4.8). Catalysed by guanylate kinase: MAMA39_04390.
  Deoxyguanosine <=> Guanine. Deoxyguanosine + Orthophosphate <=> Guanine + 2-Deoxy-D-ribose 1-phosphate (R01969, EC 2.4.2.1). Catalysed by purine-nucleoside phosphorylase: MAMA39_03560.
  GTP => Guanosine 3'-diphosphate 5'-triphosphate. ATP + GTP <=> AMP + Guanosine 3'-diphosphate 5'-triphosphate (R00429, EC 2.7.6.5). Catalysed by GTP diphosphokinase / guanosine-3',5'-bis(diphosphate) 3'-diphosphatase: MAMA39_00340.
  Guanosine 3',5'-bis(diphosphate) <=> GDP. Guanosine 3',5'-bis(diphosphate) + H2O <=> GDP + Diphosphate (R00336, EC 3.1.7.2). Catalysed by GTP diphosphokinase / guanosine-3',5'-bis(diphosphate) 3'-diphosphatase: MAMA39_00340.
  alpha-D-Ribose 1-phosphate <=> D-Ribose 5-phosphate (R01057, EC 5.4.2.2). Catalysed by phosphoglucomutase: MAMA39_03990.
  2',3'-Cyclic AMP => 3'-AMP. 2',3'-Cyclic AMP + H2O <=> 3'-AMP (R03537, EC 3.1.4.16). Catalysed by 2',3'-cyclic-nucleotide 2'-phosphodiesterase: MAMA39_05650.
  2',3'-Cyclic GMP => Guanosine 3'-phosphate. 2',3'-Cyclic GMP + H2O <=> Guanosine 3'-phosphate (R05135, EC 3.1.4.16). Catalysed by 2',3'-cyclic-nucleotide 2'-phosphodiesterase: MAMA39_05650.

[Modules complete in this genome]
  PRPP biosynthesis, ribose-5P => PRPP (M00005)
